# Protein homeostasis > proteolysis > serine-type peptidase activities > S54-class protease (RBL))

Organism: Brassica oleracea
Source: MapMan bin assignment (PLAZA 5.0)

Genes assigned to this bin (27):
- BolC1t01704H
- BolC1t04628H
- BolC1t05516H
- BolC3t12899H
- BolC3t19604H
- BolC4t21891H
- BolC4t21949H
- BolC4t23710H
- BolC4t25452H
- BolC4t26095H
- BolC5t29800H
- BolC5t30387H
- BolC5t33612H
- BolC5t34594H
- BolC6t35883H
- BolC6t36592H
- BolC6t37025H
- BolC6t39860H
- BolC6t40201H
- BolC8t50509H
- BolC8t50814H
- BolC8t50983H
- BolC8t51053H
- BolC9t54508H
- BolC9t54792H
- BolC9t59681H
- BolC9t59682H

Identifier: 19.4.2.6
Parent bin: Protein homeostasis > proteolysis > serine-type peptidase activities
